L-tryptophan biosynthesis in Tardiphaga robiniae

Class: Amino-acid biosynthesis. Proteins placed by automatic annotation (unreviewed entries).

Sub-pathway: L-tryptophan from chorismate
Step 1 of 5: anthranilate synthase (EC 4.1.3.27). Genes: A4A58_06695 (A0A161QM15)
  chorismate + L-glutamine = anthranilate + pyruvate + L-glutamate + H(+) [RHEA:21732]
Step 2 of 5: anthranilate phosphoribosyltransferase (EC 2.4.2.18). Genes: trpD (A4A58_21900, A0A164AAY2)
  N-(5-phospho-beta-D-ribosyl)anthranilate + diphosphate = 5-phospho-alpha-D-ribose 1-diphosphate + anthranilate [RHEA:11768]
Step 3 of 5: phosphoribosylanthranilate isomerase (EC 5.3.1.24). Genes: trpF (A4A58_05555, A0A161R8M2)
  N-(5-phospho-beta-D-ribosyl)anthranilate = 1-(2-carboxyphenylamino)-1-deoxy-D-ribulose 5-phosphate [RHEA:21540]
Step 4 of 5: indole-3-glycerol-phosphate synthase (EC 4.1.1.48). Genes: trpC (A4A58_21905, A0A161RMU7)
  1-(2-carboxyphenylamino)-1-deoxy-D-ribulose 5-phosphate + H(+) = (1S,2R)-1-C-(indol-3-yl)glycerol 3-phosphate + CO2 + H2O [RHEA:23476]
Step 5 of 5: tryptophan synthase (EC 4.2.1.20). Genes: trpB (A4A58_05560, A0A161SVJ2), trpA (A4A58_05565, A0A164B6Q7)
  (1S,2R)-1-C-(indol-3-yl)glycerol 3-phosphate + L-serine = D-glyceraldehyde 3-phosphate + L-tryptophan + H2O [RHEA:10532]
